EMBL GEMs Pseudomonas indica NBRC 103045: Glycine, serine, alanine, and threonine metabolism
Organism: Pseudomonas indica NBRC 103045
3 reactions and 3 genes.
The model file names no subsystems; reactions are grouped by the subsystem or pathway that their identifiers have in BiGG, VMH, KEGG or MetaCyc, so a group may be only a fragment of its pathway.

reaction | equation | compartment | EC | gene rule | PMID
HSDx | L-Homoserine + NAD+ <=> L-Aspartate 4-semialdehyde + H+ + NADH | cytosol | 1.1.1.3 | WP_084336742.1 | -
THRA2i: L-allo-Threonine Aldolase | L-Allo-threonine => Acetaldehyde + Glycine | cytosol | 4.1.2.5 | WP_084336070.1 or WP_084339113.1 | -
THRAi: Threonine aldolase | L-Threonine => Acetaldehyde + Glycine | cytosol | 4.1.2.5 | WP_084336070.1 or WP_084339113.1 | -